Chromatin organisation > post-translational histone modification > histone deacetylation > SIRTUIN histone deacetylase
Vaccinium macrocarpon, MapMan bin assignment (PLAZA 5.0)

Identifier: 12.3.2.3
Parent bin: Chromatin organisation > post-translational histone modification > histone deacetylation

Genes assigned to this bin (3):
- vmacro11590
- vmacro12077
- vmacro18687
